Sulfate activation for sulfonation

Organism: Brachypodium distachyon
Source: Plant Reactome R-BDI-1119529; GO: 3'-phosphoadenosine 5'-phosphosulfate biosynthetic process (GO:0050428)

Inferred computationally, by protein orthology, from the curated rice pathway; names of forms and residue numbers follow that pathway's proteins.

Parent pathway: Inorganic nutrients metabolism

Steps:

Reaction 1: sulfate+ATP->diphosphate+adenosine 5'-phosphosulfate
Inputs: ATP + SO4(2-)
Outputs: APS + diphosphate
Compartment: plastid stroma
Catalyst: sulfate adenylyltransferase, sulfate adenylyltransferase (ATP) activity (EC 2.7.7.4)
Where:
  SO4(2-) = sulfate
  APS = 5'-adenylyl sulfate(2-)
  sulfate adenylyltransferase = any of LOC100832387, LOC100837643

Members (2): LOC100832387, LOC100837643